Carbamoyl phosphate degradation in Sporosarcina luteola

Class: Metabolic intermediate metabolism. Proteins placed by automatic annotation (unreviewed entries).

Sub-pathway: CO(2) and NH(3) from carbamoyl phosphate
Step 1 of 1: carbamate kinase (EC 2.7.2.2). Genes: SLU01_20680 (A0A511Z8I0)
  hydrogencarbonate + NH4(+) + ATP = carbamoyl phosphate + ADP + H2O + H(+) [RHEA:10152]
